UDP-N-acetyl-alpha-D-glucosamine biosynthesis in Granulicella sibirica

Class: Nucleotide-sugar biosynthesis. Proteins placed by automatic annotation (unreviewed entries).

Sub-pathway: UDP-N-acetyl-alpha-D-glucosamine from N-acetyl-alpha-D-glucosamine 1-phosphate
Step 1 of 1: UDP-N-acetylglucosamine diphosphorylase (EC 2.7.7.23); glucosamine-1-phosphate N-acetyltransferase (EC 2.3.1.157). Genes: glmU (GRAN_2761, A0A4V1L5I7)
  N-acetyl-alpha-D-glucosamine 1-phosphate + UTP + H(+) = UDP-N-acetyl-alpha-D-glucosamine + diphosphate [RHEA:13509]
  alpha-D-glucosamine 1-phosphate + acetyl-CoA = N-acetyl-alpha-D-glucosamine 1-phosphate + CoA + H(+) [RHEA:13725]
